Thiamine metabolism - Metabacillus litoralis
KEGG pathway mlit00730
Organism: Metabacillus litoralis (Prokaryotes > Bacteria > Bacilli > Metabacillus)
Derived from the reference map by orthology, which does not show that the pathway is active here.
Class: Metabolism > Metabolism of cofactors and vitamins

Thiamine biosynthesis, prokaryotes, AIR (+ DXP/glycine) => TMP/TPP (module M00895, complete in this genome):
1. Sulfur-carrier protein => Adenylyl-[sulfur-carrier protein]. Sulfur-carrier protein + ATP <=> Adenylyl-[sulfur-carrier protein] + Diphosphate (R07459, EC 2.7.7.73). Catalysed by sulfur carrier protein ThiS adenylyltransferase: KDJ21_000085.
2. Adenylyl-[sulfur-carrier protein] => Thiocarboxy-[sulfur-carrier protein]. [Enzyme]-S-sulfanylcysteine + Adenylyl-[sulfur-carrier protein] + Reduced acceptor <=> AMP + Thiocarboxy-[sulfur-carrier protein] + [Enzyme]-cysteine + Acceptor (R07461, EC 2.8.1.4). Catalysed by tRNA uracil 4-sulfurtransferase: thiI (KDJ21_011645).
3. New starting compound: Glycine => Iminoglycine. Glycine + Oxygen <=> Iminoglycine + Hydrogen peroxide (R07463, EC 1.4.3.19). Catalysed by glycine oxidase: thiO (KDJ21_000100).
4. 1-Deoxy-D-xylulose 5-phosphate + Iminoglycine + Thiocarboxy-[sulfur-carrier protein] => 2-[(2R,5Z)-2-Carboxy-4-methylthiazol-5(2H)-ylidene]ethyl phosphate. 1-Deoxy-D-xylulose 5-phosphate + Iminoglycine + Thiocarboxy-[sulfur-carrier protein] <=> 2-[(2R,5Z)-2-Carboxy-4-methylthiazol-5(2H)-ylidene]ethyl phosphate + Sulfur-carrier protein + 2 H2O (R10247, EC 2.8.1.10). Catalysed by thiazole synthase: KDJ21_000090.
5. 2-[(2R,5Z)-2-Carboxy-4-methylthiazol-5(2H)-ylidene]ethyl phosphate <=> 2-(2-Carboxy-4-methylthiazol-5-yl)ethyl phosphate (R09977, EC 5.3.99.10). Catalysed by thiazole tautomerase (transcriptional regulator TenI): KDJ21_000105.
6. New starting compound: Aminoimidazole ribotide => 4-Amino-2-methyl-5-(phosphooxymethyl)pyrimidine. Aminoimidazole ribotide + S-Adenosyl-L-methionine <=> 4-Amino-2-methyl-5-(phosphooxymethyl)pyrimidine + 5'-Deoxyadenosine + L-Methionine + Formate + CO (R03472, EC 4.1.99.17). Catalysed by phosphomethylpyrimidine synthase: thiC (KDJ21_023175).
7. 4-Amino-2-methyl-5-(phosphooxymethyl)pyrimidine => 4-Amino-5-hydroxymethyl-2-methylpyrimidine diphosphate. ATP + 4-Amino-2-methyl-5-(phosphooxymethyl)pyrimidine <=> ADP + 4-Amino-5-hydroxymethyl-2-methylpyrimidine diphosphate (R04509, EC 2.7.4.7). Catalysed by hydroxymethylpyrimidine/phosphomethylpyrimidine kinase: thiD (KDJ21_000080).
8. 4-Amino-5-hydroxymethyl-2-methylpyrimidine diphosphate + 2-(2-Carboxy-4-methylthiazol-5-yl)ethyl phosphate => Thiamin monophosphate. 4-Amino-5-hydroxymethyl-2-methylpyrimidine diphosphate + 2-(2-Carboxy-4-methylthiazol-5-yl)ethyl phosphate <=> Thiamin monophosphate + Diphosphate + CO2 (R10712, EC 2.5.1.3). Catalysed by thiamine-phosphate pyrophosphorylase: thiE (KDJ21_000075).
9. Thiamin monophosphate => Thiamin diphosphate. ATP + Thiamin monophosphate <=> ADP + Thiamin diphosphate (R00617, EC 2.7.4.16). Catalysed by thiamine-monophosphate kinase: KDJ21_003515.

Thiamine salvage pathway, HMP/HET => TMP (module M00899, partly present):
1. 5-(2-Hydroxyethyl)-4-methylthiazole => 4-Methyl-5-(2-phosphooxyethyl)thiazole. Reaction R04448. No gene is listed for this step.
2. New starting compound: 4-Amino-5-hydroxymethyl-2-methylpyrimidine => 4-Amino-2-methyl-5-(phosphooxymethyl)pyrimidine. ATP + 4-Amino-5-hydroxymethyl-2-methylpyrimidine <=> ADP + 4-Amino-2-methyl-5-(phosphooxymethyl)pyrimidine (R03471, EC 2.7.1.49). Catalysed by hydroxymethylpyrimidine/phosphomethylpyrimidine kinase: thiD.
3. 4-Amino-2-methyl-5-(phosphooxymethyl)pyrimidine => 4-Amino-5-hydroxymethyl-2-methylpyrimidine diphosphate. Reaction R04509 (thiD), as in step 7 of module M00895.
4. 4-Amino-5-hydroxymethyl-2-methylpyrimidine diphosphate + 4-Methyl-5-(2-phosphooxyethyl)thiazole => Thiamin monophosphate. 4-Amino-5-hydroxymethyl-2-methylpyrimidine diphosphate + 4-Methyl-5-(2-phosphooxyethyl)thiazole <=> Diphosphate + Thiamin monophosphate (R03223, EC 2.5.1.3). Catalysed by thiamine-phosphate pyrophosphorylase: thiE.

Further reactions:
Thiamin monophosphate => Thiamine. Thiamin monophosphate + H2O <=> Thiamine + Orthophosphate (R02135, EC 3.1.3.1, 3.1.3.100). Catalysed by alkaline phosphatase: KDJ21_018460; ribosome biogenesis GTPase / thiamine phosphate phosphatase: rsgA (KDJ21_021440).
Thiamine => Thiamin diphosphate. ATP + Thiamine <=> AMP + Thiamin diphosphate (R00619, EC 2.7.6.2). Catalysed by thiamine pyrophosphokinase: KDJ21_021425.
Thiamin diphosphate => Thiamin monophosphate. Thiamin diphosphate + H2O <=> Thiamin monophosphate + Orthophosphate (R00615, EC 3.6.1.-). Catalysed by ribosome biogenesis GTPase / thiamine phosphate phosphatase: rsgA.
Thiamin diphosphate => Thiamin triphosphate. Thiamin diphosphate + ADP <=> Thiamin triphosphate + AMP (R11319, EC 2.7.4.3). Catalysed by adenylate kinase: KDJ21_004445.
Thiamine => 4-Amino-5-hydroxymethyl-2-methylpyrimidine + 5-(2-Hydroxyethyl)-4-methylthiazole. Thiamine + H2O <=> 4-Amino-5-hydroxymethyl-2-methylpyrimidine + 5-(2-Hydroxyethyl)-4-methylthiazole + H+ (R02133, EC 3.5.99.2). Catalysed by thiaminase (transcriptional activator TenA): tenA (KDJ21_023390).
N-Formyl-4-amino-5-aminomethyl-2-methylpyrimidine => 4-Amino-5-aminomethyl-2-methylpyrimidine. N-Formyl-4-amino-5-aminomethyl-2-methylpyrimidine + H2O <=> 4-Amino-5-aminomethyl-2-methylpyrimidine + Formate (R11313, EC 3.5.1.-). Catalysed by formylaminopyrimidine deformylase: KDJ21_023395.
4-Amino-5-aminomethyl-2-methylpyrimidine => 4-Amino-5-hydroxymethyl-2-methylpyrimidine. 4-Amino-5-aminomethyl-2-methylpyrimidine + H2O <=> 4-Amino-5-hydroxymethyl-2-methylpyrimidine + Ammonia (R09993, EC 3.5.99.2). Catalysed by thiaminase (transcriptional activator TenA): tenA.
D-Glyceraldehyde 3-phosphate + Pyruvate => 1-Deoxy-D-xylulose 5-phosphate. Pyruvate + D-Glyceraldehyde 3-phosphate <=> 1-Deoxy-D-xylulose 5-phosphate + CO2 (R05636, EC 2.2.1.7). Catalysed by 1-deoxy-D-xylulose-5-phosphate synthase: dxs (KDJ21_013825).
[Enzyme]-cysteine + L-Cysteine => [Enzyme]-S-sulfanylcysteine. [Enzyme]-cysteine + L-Cysteine <=> [Enzyme]-S-sulfanylcysteine + L-Alanine (R07460, EC 2.8.1.7). Catalysed by cysteine desulfurase: KDJ21_011640, KDJ21_012445, KDJ21_012620.

Modules complete in this genome:
Thiamine biosynthesis, prokaryotes, AIR (+ DXP/glycine) => TMP/TPP (M00895)
